Sobic.003G393300 targets
Sorghum bicolor, PlantRegMap

Method: promoter scan with the factor's binding motif, no further support

Genes with the motif in their promoter (142):
Sobic.002G204700, Sobic.001G519900, Sobic.001G506000, Sobic.010G043350, Sobic.001G164700, Sobic.002G213800, Sobic.008G191400, Sobic.002G188600, Sobic.008G159500, Sobic.004G315850, Sobic.001G148450, Sobic.010G157200, Sobic.003G256400, Sobic.008G158600, Sobic.004G276800, Sobic.001G175500, Sobic.002G118500, Sobic.009G086600, Sobic.010G175200, Sobic.002G020200, Sobic.010G156800, Sobic.003G289300, Sobic.007G200900, Sobic.009G104201, Sobic.002G249600,
Sobic.001G396900, Sobic.006G067300, Sobic.002G162400, Sobic.003G029000, Sobic.008G163300, Sobic.004G317200, Sobic.009G181400, Sobic.001G092300, Sobic.002G102000, Sobic.007G117400, Sobic.007G182700, Sobic.002G137850, Sobic.005G075900, Sobic.010G222732, Sobic.004G012250, Sobic.001G215000, Sobic.005G153800, Sobic.007G084300, Sobic.005G215200, Sobic.006G260000, Sobic.009G203400, Sobic.005G207500, Sobic.006G028900, Sobic.005G009400, Sobic.010G065900,
Sobic.009G153600, Sobic.003G366400, Sobic.006G159100, Sobic.001G289900, Sobic.009G137800, Sobic.001G165901, Sobic.009G014500, Sobic.005G154100, Sobic.004G119600, Sobic.010G026600, Sobic.004G203500, Sobic.001G157400, Sobic.005G189900, Sobic.004G129900, Sobic.003G022400, Sobic.006G118200, Sobic.006G147600, Sobic.008G125100, Sobic.001G324700, Sobic.002G345100, Sobic.005G220400, Sobic.003G068150, Sobic.009G018600, Sobic.002G204400, Sobic.010G028900,
Sobic.010G078900, Sobic.008G082700, Sobic.002G169633, Sobic.004G154200, Sobic.003G089400, Sobic.003G137900, Sobic.006G091100, Sobic.003G178200, Sobic.007G219601, Sobic.005G131700, Sobic.003G039500, Sobic.001G027800, Sobic.004G223500, Sobic.002G327100, Sobic.004G311100, Sobic.010G247300, Sobic.001G095300, Sobic.002G016700, Sobic.003G018000, Sobic.009G045600, Sobic.008G144300, Sobic.004G189000, Sobic.006G052500, Sobic.008G022000, Sobic.009G070300,
Sobic.002G375900, Sobic.006G145600, Sobic.009G204000, Sobic.007G161000, Sobic.004G356000, Sobic.002G179800, Sobic.003G169966, Sobic.008G159100, Sobic.009G126100, Sobic.001G062800, Sobic.007G164400, Sobic.003G379600, Sobic.008G066200, Sobic.006G279900, Sobic.005G042700, Sobic.009G252100, Sobic.003G097200, Sobic.002G170300, Sobic.003G346800, Sobic.002G398800, Sobic.003G110100, Sobic.010G226500, Sobic.004G348100, Sobic.007G031300, Sobic.004G338200,
Sobic.009G158500, Sobic.001G045100, Sobic.007G128800, Sobic.009G241000, Sobic.001G230801, Sobic.002G070400, Sobic.003G098700, Sobic.009G013700, Sobic.001G344800, Sobic.010G068200, Sobic.010G011200, Sobic.003G335700, Sobic.003G038100, Sobic.009G000400, Sobic.004G269000, Sobic.006G126200, Sobic.002G354501
